A KEGG organism pathway
Organism: Candidatus Phytoplasma sacchari (Prokaryotes > Bacteria > Mycoplasmatota > Phytoplasma)
Derived from the reference map by orthology, which does not show that the pathway is active here.
Only part of this genome's gene assignments is listed here.

## Genes
* O7R10_01340: DNA-directed RNA polymerase subunit alpha [K03040; EC 2.7.7.6]
* rpoC (O7R10_01525): DNA-directed RNA polymerase subunit beta' [K03046; EC 2.7.7.6]
* rpoZ (O7R10_01485): DNA-directed RNA polymerase subunit omega [K03060; EC 2.7.7.6]

Name of this pathway: RNA polymerase - Candidatus Phytoplasma sacchari
KEGG pathway psah03020
Class: Genetic Information Processing > Transcription
